Fatty Acid Metabolism in Colwellia piezophila ATCC BAA 637
Subsystem of EMBL GEMs Colwellia piezophila ATCC BAA 637, a genome-scale metabolic model of Colwellia piezophila ATCC BAA 637. It holds 6 reactions and 5 genes.
The model file names no subsystems; reactions are grouped by the subsystem or pathway that their identifiers have in BiGG, VMH, KEGG or MetaCyc, so a group may be only a fragment of its pathway.

reaction | equation | compartment | EC | gene rule | PMID
DESAT16: Palmitoyl CoA desaturase  n C160CoA   n C161CoA | H+ + NADPH + O2 + Palmitoyl-CoA (n-C16:0CoA) → 2 H2O + Hexadecenoyl-CoA (n-C16:1CoA) + NADP+ | cytosol | 1.14.19.1 | WP_019029160.1 | -
DESAT18: Stearoyl CoA desaturase  n C180CoA   n C181CoA | H+ + NADPH + O2 + Stearoyl-CoA (n-C18:0CoA) → 2 H2O + NADP+ + Octadecenoyl-CoA (n-C18:1CoA) | cytosol | 1.14.19.1 | WP_019029160.1 | -
FAO1: Fatty acid oxidation (tetradecanoate) | ATP + 7 CoA + 6 FAD + 6 H2O + 6 NAD+ + Tetradecanoate (n-C14:0) → 7 Acetyl-CoA + AMP + 6 FADH2 + 6 H+ + 6 NADH + Diphosphate | cytosol | - | WP_019027857.1 and WP_019029401.1 and WP_019029499.1 and WP_019029500.1 | -
FAO2: Fatty acid oxidation (n-C16:0) | ATP + 8 CoA + 7 FAD + 7 H2O + Hexadecanoate (n-C16:0) + 7 NAD+ → 8 Acetyl-CoA + AMP + 7 FADH2 + 7 H+ + 7 NADH + Diphosphate | cytosol | - | WP_019027857.1 and WP_019029401.1 and WP_019029499.1 and WP_019029500.1 | -
FAO3: Fatty acid oxidation (octadecanoate) | ATP + 9 CoA + 8 FAD + 8 H2O + 8 NAD+ + Octadecanoate (n-C18:0) → 9 Acetyl-CoA + AMP + 8 FADH2 + 8 H+ + 8 NADH + Diphosphate | cytosol | - | WP_019027857.1 and WP_019029401.1 and WP_019029499.1 and WP_019029500.1 | -
PLCD | H2O + Phosphatidyl 1D myo inositol → 1,2-Diacyl-sn-glycerol (dihexadecanoyl, n-C16:0) + H+ + 1D-myo-Inositol 1-phosphate | cytosol | - | - | -